A KEGG organism pathway
Organism: Moschus berezovskii (Chinese forest musk deer) (Eukaryotes > Animals > Mammals > Artiodactyla)
The steps and any description are KEGG's general ones. This genome's genes are matched to them by orthology.

## Genes
AMPD1 (129540945): LOW QUALITY PROTEIN: AMP deaminase 1 [K01490; EC 3.5.4.6]
AMPD2 (129541701): AMP deaminase 2 isoform X1 [K01490; EC 3.5.4.6]
AMPD3 (129554518): AMP deaminase 3 isoform X1 [K01490; EC 3.5.4.6]
129540448: sodium/potassium-transporting ATPase subunit alpha-4 [K01539; EC 7.2.2.13]
ATP1A1 (129540728): sodium/potassium-transporting ATPase subunit alpha-1 [K01539; EC 7.2.2.13]
ATP1A2 (129540963): sodium/potassium-transporting ATPase subunit alpha-2 [K01539; EC 7.2.2.13]
ATP1A3 (129547302): sodium/potassium-transporting ATPase subunit alpha-3 [K01539; EC 7.2.2.13]
ATP1B4 (129534854): protein ATP1B4 isoform X1 [K01540]
129536139: sodium\/potassium-transporting ATPase subunit beta-3-like [K01540]
ATP1B2 (129543146): sodium\/potassium-transporting ATPase subunit beta-2 [K01540]
ATP1B3 (129547025): sodium\/potassium-transporting ATPase subunit beta-3 [K01540]
ATP1B1 (129551593): sodium\/potassium-transporting ATPase subunit beta-1 [K01540]
129560121: sodium\/potassium-transporting ATPase subunit beta-3-like [K01540]
ENO2 (129536197): gamma-enolase [K01689; EC 4.2.1.11]
ENO3 (129542348): beta-enolase isoform X1 [K01689; EC 4.2.1.11]
ENO1 (129551494): alpha-enolase isoform X1 [K01689; EC 4.2.1.11]
FMN2 (129555106): LOW QUALITY PROTEIN: formin-2-like [K02184]
DAAM2 (129543054): disheveled-associated activator of morphogenesis 2 isoform X1 [K04512]
DAAM1 (129563250): disheveled-associated activator of morphogenesis 1 isoform X1 [K04512]
THBS3 (129540703): thrombospondin-3 isoform X1 [K04659]
COMP (129558012): cartilage oligomeric matrix protein [K04659]
THBS2 (129561006): thrombospondin-2 [K04659]
THBS4 (129562544): thrombospondin-4 isoform X1 [K04659]
DCN (129536188): decorin [K04660]
LAMA1 (129549633): LOW QUALITY PROTEIN: laminin subunit alpha-1 [K05637]
LAMA2 (129561261): laminin subunit alpha-2 [K05637]
ACTG1 (129544620): actin, cytoplasmic 2 [K05692]
ACTB (129545772): actin, cytoplasmic 1 [K05692]
VCL (129555693): vinculin isoform X1 [K05700]
FN1 (129537610): fibronectin isoform X1 [K05717]
ITGB1 (129557511): integrin beta-1 isoform X1 [K05719]
MYL1 (129538679): myosin light chain 1/3, skeletal muscle isoform [K05738]
DIAPH1 (129558488): LOW QUALITY PROTEIN: protein diaphanous homolog 1 [K05740]
DIAPH2 (129564350): protein diaphanous homolog 2 isoform X1 [K05741]
DIAPH3 (129556209): protein diaphanous homolog 3 isoform X1 [K05745]
TNNC1 (129547910): troponin C, slow skeletal and cardiac muscles [K05865]
SPTAN1 (129539970): spectrin alpha chain, non-erythrocytic 1 isoform X1 [K06114]
SPTBN1 (129540055): spectrin beta chain, non-erythrocytic 1 [K06115]
SPTBN4 (129546805): spectrin beta chain, non-erythrocytic 4 [K06115]
SPTBN5 (129562600): spectrin beta chain, non-erythrocytic 5 [K06115]
COL1A1 (129544266): collagen alpha-1(I) chain [K06236]
COL1A2 (129552228): collagen alpha-2(I) chain [K06236]
COL4A4 (129538374): collagen alpha-4(IV) chain isoform X1 [K06237]
COL4A3 (129538376): collagen alpha-3(IV) chain isoform X1 [K06237]
COL4A2 (129556509): collagen alpha-2(IV) chain [K06237]
COL4A1 (129556510): collagen alpha-1(IV) chain [K06237]
COL4A6 (129564249): collagen alpha-6(IV) chain isoform X1 [K06237]
COL4A5 (129564349): collagen alpha-5(IV) chain [K06237]
COL6A3 (129541824): collagen alpha-3(VI) chain [K06238]
COL6A2 (129548784): collagen alpha-2(VI) chain isoform X1 [K06238]
COL6A1 (129548841): collagen alpha-1(VI) chain [K06238]
COL6A6 (129549388): collagen alpha-6(VI) chain [K06238]
COL6A5 (129549397): collagen alpha-5(VI) chain [K06238]
AGRN (129551398): agrin isoform X1 [K06254]
HSPG2 (129537600): basement membrane-specific heparan sulfate proteoglycan core protein isoform X1 [K06255]
SDC1 (129539360): syndecan-1 [K06257]
DAG1 (129547840): dystroglycan 1 isoform X1 [K06265]
TLN1 (129556790): talin-1 isoform X1 [K06271]
TLN2 (129562490): talin-2 isoform X1 [K06271]
ZYX (129552737): zyxin [K06273]
ITGA2B (129544490): integrin alpha-IIb isoform X1 [K06476]
ITGA1 (129553271): integrin alpha-1 [K06480]
ITGA2 (129553269): integrin alpha-2 isoform X1 [K06481]
ITGA3 (129544270): integrin alpha-3 [K06482]
ITGA4 (129538089): integrin alpha-4 [K06483]
ITGA5 (129535852): integrin alpha-5 [K06484]
ITGA6 (129538654): integrin alpha-6 isoform X1 [K06485]
ITGAV (129538673): integrin alpha-V isoform X1 [K06487]
ITGB3 (129544525): LOW QUALITY PROTEIN: integrin beta-3 [K06493]
ITGB4 (129544714): integrin beta-4 isoform X1 [K06525]
ITGA7 (129535732): integrin alpha-7 isoform X1 [K06583]
ITGA8 (129558269): integrin alpha-8 isoform X1 [K06584]
ITGA9 (129548149): integrin alpha-9 [K06585]
ITGA10 (129540534): integrin alpha-10 isoform X1 [K06586]
ITGA11 (129563190): integrin alpha-11 [K06587]
ITGB5 (129537587): integrin beta-5 [K06588]
ITGB6 (129538496): integrin beta-6 isoform X1 [K06589]
ITGB7 (129537242): LOW QUALITY PROTEIN: integrin beta-7 [K06590]
ITGB8 (129552289): integrin beta-8 isoform X1 [K06591]
VCAN (129558008): versican core protein [K06793]
FBN1 (129563163): fibrillin-1 [K06825]
NID1 (129555854): nidogen (entactin) [K06826]
NID2 (129562443): nidogen (entactin) [K06826]
DSG2 (129549702): desmoglein 2 [K07597]
DSC2 (129549709): desmocollin-2 isoform X1 [K07601]
VIM (129558353): vimentin [K07606]
DES (129537919): desmin [K07610]
LMNB2 (129559060): lamin-B2 [K07611]
LMNB1 (129559478): lamin-B1 [K07611]
BGN (129534932): biglycan [K08118]
COL9A2 (129540831): collagen alpha-2(IX) chain [K08131]
COL9A1 (129560944): collagen alpha-1(IX) chain [K08131]
COL9A3 (129561184): collagen alpha-3(IX) chain [K08131]
CAPN3 (129562575): calpain-3 isoform X1 [K08573; EC 3.4.22.54]
ANK2 (129561458): ankyrin-2 [K09255]
ANK3 (129555811): ankyrin-3 [K09259]
TPM3 (129541774): tropomyosin alpha-3 chain isoform X1 [K09290]
129548206: tropomyosin alpha-3 chain-like [K09290]
129562093: tropomyosin alpha-3 chain [K09290]
CSRP2 (129537188): cysteine and glycine-rich protein 2 isoform X1 [K09377]
CSRP3 (129549016): cysteine and glycine-rich protein 3 [K09377]
CSRP1 (129551158): cysteine and glycine-rich protein 1 [K09377]
JUP (129544402): junction plakoglobin [K10056]
MYL2 (129542695): myosin regulatory light chain 2, ventricular/cardiac muscle isoform [K10351]
MYH9 (129537111): myosin-9 [K10352]
MYH10 (129543537): myosin-10 [K10352]
MYH11 (129545401): myosin-11 isoform X1 [K10352]
MYH14 (129546429): myosin-14 isoform X1 [K10352]
ACTA1 (129555902): actin, alpha skeletal muscle [K10354]
CAPZA3 (129537139): F-actin-capping protein subunit alpha-3 [K10364]
CAPZA1 (129540552): F-actin-capping protein subunit alpha-1 [K10364]
CAPZA2 (129552421): F-actin-capping protein subunit alpha-2 [K10364]
CAPZB (129538451): F-actin-capping protein subunit beta isoform X1 [K10365]
DMD (129534926): dystrophin isoform X1 [K10366]
TMOD4 (129540755): tropomodulin-4 [K10370]
TMOD1 (129556843): tropomodulin-1 [K10370]
TMOD2 (129562941): tropomodulin-2 [K10370]
129563381: tropomodulin-2-like [K10370]
129563384: tropomodulin-2-like [K10370]
TMOD3 (129563549): tropomodulin-3 isoform X1 [K10370]
TNNI1 (129551157): troponin I, slow skeletal muscle [K10371]
TNNT1 (129546016): troponin T, slow skeletal muscle isoform X1 [K10372]
129558076: tropomyosin alpha-3 chain-like [K10373]
TPM1 (129563230): tropomyosin alpha-1 chain isoform X1 [K10373]
TPM2 (129556797): tropomyosin beta chain isoform X1 [K10374]
TPM4 (129558205): tropomyosin alpha-4 chain isoform X1 [K10375]
DSP (129543189): desmoplakin [K10381]
PLEC (129560181): plectin isoform X1 [K10388]
TRIM54 (129539555): tripartite motif-containing protein 54 [K10653]
TRIM55 (129559923): tripartite motif-containing protein 55 [K10654]
TNNC2 (129564253): troponin C, skeletal muscle [K12042]
TNNI2 (129548322): troponin I, fast skeletal muscle [K12043]
TNNI3 (129546031): troponin I, cardiac muscle [K12044]
TNNT2 (129551805): troponin T, cardiac muscle [K12045]
TNNT3 (129548633): troponin T, fast skeletal muscle isoform X1 [K12046]
ACTC1 (129563178): actin, alpha cardiac muscle 1 [K12314]
ACTG2 (129539564): actin, gamma-enteric smooth muscle [K12315]
MYBPC1 (129537043): myosin-binding protein C, slow-type isoform X1 [K12557]
MYBPC2 (129546430): myosin-binding protein C, fast-type [K12558]
SGCD (129558229): delta-sarcoglycan [K12563]
SGCG (129556387): gamma-sarcoglycan [K12564]
SGCA (129544267): alpha-sarcoglycan [K12565]
SGCB (129561900): beta-sarcoglycan [K12566]
129537928: titin-like [K12567; EC 2.7.11.1]
TTN (129538512): LOW QUALITY PROTEIN: titin [K12567; EC 2.7.11.1]
MYBPC3 (129554819): myosin-binding protein C, cardiac-type [K12568]
EMD (129534902): emerin [K12569]
LMNA (129540725): lamin [K12641]
PKP2 (129536698): plakophilin 2 [K12642]
MYL3 (129547771): myosin light chain 3 [K12749]
MYL4 (129537875): myosin light chain 4 [K12750]
MYL7 (129552089): myosin regulatory light chain 2, atrial isoform isoform X1 [K12754]
MYL9 (129563114): myosin regulatory light polypeptide 9 [K12755]
MYL11 (129545529): myosin regulatory light chain 11 [K12758]
ELN (129545615): elastin [K14211]
FHL1 (129564300): four and a half LIM domains protein 1 [K14365]
FHL2 (129539097): four and a half LIM domains protein 2 [K14380]
SDC2 (129559873): syndecan-2 [K16336]
SDC3 (129538597): syndecan-3 [K16337]
SDC4 (129564121): syndecan-4 [K16338]
THBS1 (129562363): thrombospondin-1 isoform X1 [K16857]
FBLN1 (129535824): fibulin-1 isoform X1 [K17307]
FBLN2 (129547695): fibulin-2 isoform X1 [K17307]
OBSCN (129557991): obscurin isoform X1 [K17531; EC 2.7.11.1]
129562627: myosin-7 [K17751]
129562937: myosin-6 [K17751]
NEB (129538469): nebulin isoform X1 [K18267]
SYNE1 (129561074): nesprin-1 [K19326]
SYNE2 (129562629): nesprin-2 [K19346]
SUN2 (129535718): SUN domain-containing protein 1/2 [K19347]
SUN1 (129545808): SUN domain-containing protein 1/2 [K19347]
LBR (129551642): delta(14)-sterol reductase LBR [K19532; EC 1.3.1.70]
COL3A1 (129537787): collagen type III alpha [K19720]
COL5A2 (129537504): collagen type V/XI/XXIV/XXVII, alpha [K19721]
COL5A1 (129539960): collagen type V/XI/XXIV/XXVII, alpha [K19721]
COL11A1 (129541333): collagen type V/XI/XXIV/XXVII, alpha [K19721]
COL24A1 (129541423): collagen type V/XI/XXIV/XXVII, alpha [K19721]
COL11A2 (129543609): collagen type V/XI/XXIV/XXVII, alpha [K19721]
COL27A1 (129557087): collagen type V/XI/XXIV/XXVII, alpha [K19721]
COL5A3 (129558708): collagen type V/XI/XXIV/XXVII, alpha [K19721]
LDB3 (129555647): PDZ and LIM domain protein 5/6/7 [K19867]
PDLIM7 (129558490): PDZ and LIM domain protein 5/6/7 [K19867]
PDLIM5 (129561538): PDZ and LIM domain protein 5/6/7 [K19867]
MYOT (129558267): myotilin [K19875]
TCAP (129544355): telethonin [K19879]
ACTN3 (129548722): alpha-actinin-3 isoform X1 [K21073]
ACTN2 (129555845): alpha-actinin-2 [K21073]
ANKRD1 (129555550): ankyrin repeat domain-containing protein 1 [K21433]
ANKRD2 (129555489): ankyrin repeat domain-containing protein 2 [K21434]
ANKRD23 (129539968): ankyrin repeat domain-containing protein 23 isoform X1 [K21438]
SYNE3 (129550625): nesprin-3 [K21761]
MYPN (129555786): myopalladin isoform X1 [K22028]
LMOD3 (129548007): leiomodin-3 [K22030]
LMOD1 (129551163): leiomodin-1 [K22030]
LMOD2 (129552609): leiomodin-2 [K22030]
SSPN (129536090): sarcospan [K22194]
FBN2 (129558276): fibrillin 2/3 [K23342]
FBN3 (129558850): fibrillin 2/3 [K23342]
PDLIM3 (129549317): PDZ and LIM domain protein 1/2/3/4 [K23353]
PDLIM1 (129555519): PDZ and LIM domain protein 1/2/3/4 [K23353]
129555580: PDZ and LIM domain protein 1/2/3/4 [K23353]
PDLIM2 (129556890): PDZ and LIM domain protein 1/2/3/4 [K23353]
PDLIM4 (129559096): PDZ and LIM domain protein 1/2/3/4 [K23353]
SPTBN2 (129548715): spectrin beta chain, non-erythrocytic 2 isoform X1 [K23932]
FMNL3 (129535602): formin-like protein 3 isoform X1 [K23957]
FMNL2 (129538637): formin-like protein 2 isoform X1 [K23957]
FMNL1 (129544508): formin-like protein 1 isoform X1 [K23957]
INF2 (129550703): inverted formin-2 isoform X1 [K23958]
SNTA1 (129562462): alpha-syntrophin [K24063]
SNTB2 (129546960): beta-syntrophin [K24064]
SNTB1 (129559896): beta-syntrophin [K24064]
SYNPO2 (129561524): synaptopodin-2 [K24066]
MYH13 (129538355): myosin-13 [K24220]
MYH4 (129543816): myosin-4 [K24220]
129543825: myosin-8 [K24220]
129543839: myosin-1 [K24220]
129543846: myosin-2 [K24220]
129543859: myosin-3 isoform X1 [K24220]
MYH15 (129551429): myosin-15 [K24220]
MYH7B (129562780): myosin-7B isoform X1 [K24220]
FHL3 (129541222): four and a half LIM domains protein 3 [K24414]
NRAP (129555338): nebulin-related-anchoring protein [K24421]
MYBPHL (129541747): myosin-binding protein H [K24494]
MYBPH (129551791): myosin-binding protein H [K24494]
MYOM3 (129537953): myomesin [K24495]
MYOM2 (129549278): myomesin [K24495]
MYOM1 (129549759): myomesin [K24495]
NEBL (129557574): nebulette [K25865]
MYOZ1 (129555708): myozenin-1 [K26050]
MYOZ3 (129559514): myozenin-3 [K26050]
MYOZ2 (129561522): myozenin-2 isoform X1 [K26050]
DTNA (129549695): dystrobrevin alpha [K26998]
SGCE (129552230): epsilon-sarcoglycan [K27061]
SGCZ (129549351): zeta-sarcoglycan [K27062]
XIRP2 (129537526): xin actin-binding repeat-containing protein [K27381]
XIRP1 (129548124): xin actin-binding repeat-containing protein [K27381]
CKM (129546678): creatine kinase M-type [K27382; EC 2.7.3.2]
FLNC (129552625): filamin-C isoform X1 [K27393]
TMEM43 (129547698): transmembrane protein 43 [K27488]

Name of this pathway: Cytoskeleton in muscle cells - Moschus berezovskii (Chinese forest musk deer)
KEGG pathway mbez04820
Class: Cellular Processes > Cell motility
